Pathway: Tyrosine metabolism - Chryseobacterium salivictor
KEGG pathway csal00350
Organism: Chryseobacterium salivictor (Prokaryotes > Bacteria > Bacteroidota > Chryseobacterium)
Projected from a reference pathway through KEGG orthologs, so not all of it need apply to this organism.
Only part of this genome's gene assignments is listed here.
Class: Metabolism > Amino acid metabolism

[Tyrosine degradation, tyrosine => homogentisate (module M00044, partly present)]
(1) L-Tyrosine <=> 3-(4-Hydroxyphenyl)pyruvate. L-Tyrosine + 2-Oxoglutarate <=> 3-(4-Hydroxyphenyl)pyruvate + L-Glutamate (R00734, EC 2.6.1.1, 2.6.1.9). Catalysed by aspartate aminotransferase: aspC (NBC122_01323), NBC122_02462, NBC122_02495; histidinol-phosphate aminotransferase: hisC2 (NBC122_02621).
(2) 3-(4-Hydroxyphenyl)pyruvate => Homogentisate. 3-(4-Hydroxyphenyl)pyruvate + Oxygen <=> Homogentisate + CO2 (R02521, EC 1.13.11.27). Catalysed by 4-hydroxyphenylpyruvate dioxygenase: hpd (NBC122_00400).
(3) Homogentisate => 4-Maleylacetoacetate. Homogentisate + Oxygen <=> 4-Maleylacetoacetate (R02519, EC 1.13.11.5). Catalysed by homogentisate 1,2-dioxygenase: hmgA (NBC122_00397).
(4) 4-Maleylacetoacetate => 4-Fumarylacetoacetate. Reaction R03181.
(5) 4-Fumarylacetoacetate => Acetoacetate + Fumarate. Acetoacetate + Fumarate <=> 4-Fumarylacetoacetate + H2O (R01364, EC 3.7.1.2). Catalysed by fumarylacetoacetase: NBC122_00402.

[Further reactions]
- L-Tyrosine <=> Phenol. L-Tyrosine + H2O <=> Phenol + Pyruvate + Ammonia (R00728, EC 4.1.99.2). Catalysed by tyrosine phenol-lyase: tpl_2 (NBC122_01726).
- Succinate semialdehyde => Succinate. Succinate semialdehyde + NAD+ + H2O <=> Succinate + NADH + H+ (R00713, EC 1.2.1.16). Catalysed by succinate-semialdehyde dehydrogenase / glutarate-semialdehyde dehydrogenase: sad (NBC122_01435).
- Succinate semialdehyde => Succinate. Succinate semialdehyde + NADP+ + H2O <=> Succinate + NADPH + H+ (R00714, EC 1.2.1.16, 1.2.1.79). Catalysed by succinate-semialdehyde dehydrogenase / glutarate-semialdehyde dehydrogenase: sad.
- 3,4-Dihydroxyphenylethyleneglycol <=> 3,4-Dihydroxymandelaldehyde. 3,4-Dihydroxyphenylethyleneglycol + NAD+ <=> 3,4-Dihydroxymandelaldehyde + NADH + H+ (R04880, EC 1.1.1.1). Catalysed by alcohol dehydrogenase, propanol-preferring: adhA (NBC122_02533).
